A KEGG organism pathway
Organism: Pontibacter actiniarum (Prokaryotes > Bacteria > Bacteroidota > Pontibacter)
Genes are placed on KEGG's reference pathway by orthology. The organism may not use every step.
Only part of this genome's gene assignments is listed here.

Genes
CA264_05055: anthranilate synthase component I [K01657; EC 4.1.3.27]
CA264_05060: glutamine amidotransferase [K01658; EC 4.1.3.27]
CA264_15260: glutamine amidotransferase [K01658; EC 4.1.3.27]
CA264_08515: long-chain fatty acid--CoA ligase [K01897; EC 6.2.1.3]
CA264_15060: long-chain fatty acid--CoA ligase [K01897; EC 6.2.1.3]
CA264_19560: preprotein translocase subunit SecA [K03070; EC 7.4.2.8]
CA264_19445: preprotein translocase subunit SecY [K03076]
CA264_07930: signal recognition particle protein [K03106; EC 3.6.5.4]
CA264_17890: bifunctional diaminohydroxyphosphoribosylaminopyrimidine deaminase/5-amino-6-(5-phosphoribosylamino)uracil reductase [K11752; EC 3.5.4.26, 1.1.1.193]
CA264_04600: hypothetical protein [K12990; EC 2.4.1.-]
CA264_01210: hypothetical protein [K20276]
CA264_17050: hypothetical protein [K20276]
CA264_09135: peptidase S8 and S53 subtilisin kexin sedolisin [K20486; EC 3.4.21.-]

The pathway described above: Quorum sensing - Pontibacter actiniarum
KEGG pathway pact02024
Class: Cellular Processes > Cellular community - prokaryotes
